Organism: Salvia bowleyana
Source: MapMan bin assignment (PLAZA 5.0)

Metal cation transporter (14):
SalBow1G5855, SalBow2G0750, SalBow3G4269, SalBow3G4381, SalBow4G2272, SalBow7G0028, SalBow7G2017, SalBow7G2119, SalBow7G2709, SalBow7G3036, SalBow7G4810, SalBow8G3541, SalBow8G4470, SalBow8G5579

Metal cation transporter (1):
SalBow6G2214

Metal cation transporter (1):
SalBow2G3020

MapMan bin: Solute transport > carrier-mediated transport > ZIP family
Identifier: 24.2.11
Parent bin: Solute transport > carrier-mediated transport
Child terms with annotated genes: Solute transport > carrier-mediated transport > ZIP family > metal cation transporter (ZIP) (14); Solute transport > carrier-mediated transport > ZIP family > metal cation transporter (ZIP13) (1); Solute transport > carrier-mediated transport > ZIP family > metal cation transporter (IAR) (1)
